Carbohydrate metabolism > gluconeogenesis > pyruvate orthophosphate dikinase activity > pyruvate orthophosphate dikinase
Actinidia chinensis, MapMan bin assignment (PLAZA 5.0)

Identifier: 3.10.2.1
Parent bin: Carbohydrate metabolism > gluconeogenesis > pyruvate orthophosphate dikinase activity

Genes assigned to this bin (3):
- Actinidia40209
- Actinidia23451
- Actinidia32373
